A KEGG organism pathway
Organism: Microbacterium paraoxydans (Prokaryotes > Bacteria > Actinomycetota > Microbacterium)
The steps and any description are KEGG's general ones. This genome's genes are matched to them by orthology.

Reaction sequence 1
1) Phosphoenolpyruvate + D-Erythrose 4-phosphate => 2-Dehydro-3-deoxy-D-arabino-heptonate 7-phosphate. Phosphoenolpyruvate + D-Erythrose 4-phosphate + H2O <=> 2-Dehydro-3-deoxy-D-arabino-heptonate 7-phosphate + Orthophosphate (R01826, EC 2.5.1.54). Catalysed by 3-deoxy-7-phosphoheptulonate synthase: IZR02_10360.
2) 2-Dehydro-3-deoxy-D-arabino-heptonate 7-phosphate => 3-Dehydroquinate. 2-Dehydro-3-deoxy-D-arabino-heptonate 7-phosphate <=> 3-Dehydroquinate + Orthophosphate (R03083, EC 4.2.3.4). Catalysed by 3-dehydroquinate synthase: IZR02_08395.
3) 3-Dehydroquinate <=> 3-Dehydroshikimate. 3-Dehydroquinate <=> 3-Dehydroshikimate + H2O (R03084, EC 4.2.1.10). Catalysed by 3-dehydroquinate dehydratase II: aroQ (IZR02_08385).
4) 3-Dehydroshikimate <=> Shikimate. Shikimate + NADP+ <=> 3-Dehydroshikimate + NADPH + H+ (R02413, EC 1.1.1.25). Catalysed by shikimate dehydrogenase: IZR02_00250.
5) Shikimate => Shikimate 3-phosphate. ATP + Shikimate <=> ADP + Shikimate 3-phosphate (R02412, EC 2.7.1.71). Catalysed by shikimate kinase: IZR02_08400.
6) Shikimate 3-phosphate <=> 5-O-(1-Carboxyvinyl)-3-phosphoshikimate. Phosphoenolpyruvate + Shikimate 3-phosphate <=> Orthophosphate + 5-O-(1-Carboxyvinyl)-3-phosphoshikimate (R03460, EC 2.5.1.19). Catalysed by 3-phosphoshikimate 1-carboxyvinyltransferase: aroA (IZR02_06075).
7) 5-O-(1-Carboxyvinyl)-3-phosphoshikimate => Chorismate. 5-O-(1-Carboxyvinyl)-3-phosphoshikimate <=> Chorismate + Orthophosphate (R01714, EC 4.2.3.5). Catalysed by chorismate synthase: aroC (IZR02_08405).

Reaction sequence 2 (genes listed for only part of it)
1) Chorismate => Anthranilate. Reaction R00985 or R00986. No gene is listed for this step.
2) Anthranilate <=> N-(5-Phospho-D-ribosyl)anthranilate. Reaction R01073. No gene is listed for this step.
3) N-(5-Phospho-D-ribosyl)anthranilate <=> 1-(2-Carboxyphenylamino)-1-deoxy-D-ribulose 5-phosphate (R03509, EC 5.3.1.24). Catalysed by phosphoribosyl isomerase A: priA (IZR02_10830).
4) 1-(2-Carboxyphenylamino)-1-deoxy-D-ribulose 5-phosphate <=> Indoleglycerol phosphate. 1-(2-Carboxyphenylamino)-1-deoxy-D-ribulose 5-phosphate <=> Indoleglycerol phosphate + CO2 + H2O (R03508, EC 4.1.1.48). Catalysed by indole-3-glycerol phosphate synthase: trpC (IZR02_08255).
5) Indoleglycerol phosphate <=> L-Tryptophan. L-Serine + Indoleglycerol phosphate <=> L-Tryptophan + D-Glyceraldehyde 3-phosphate + H2O (R02722, EC 4.2.1.20). Catalysed by tryptophan synthase alpha chain: IZR02_08245; tryptophan synthase beta chain: trpB (IZR02_08250).

Reaction sequence 3
1) Chorismate <=> Prephenate (R01715, EC 5.4.99.5). Catalysed by chorismate mutase: IZR02_00715.
2) Prephenate => Phenylpyruvate. Prephenate <=> Phenylpyruvate + H2O + CO2 (R01373, EC 4.2.1.51). Catalysed by prephenate dehydratase: pheA (IZR02_14480).
3) Phenylpyruvate <=> L-Phenylalanine. L-Phenylalanine + 2-Oxoglutarate <=> Phenylpyruvate + L-Glutamate (R00694, EC 2.6.1.1, 2.6.1.9). Catalysed by aspartate aminotransferase: IZR02_12910; histidinol-phosphate aminotransferase: IZR02_10845, hisC (IZR02_11790), IZR02_16090.

Reaction sequence 4
1) Chorismate <=> Prephenate. Reaction R01715 (IZR02_00715), as in step 1 of reaction sequence 3.
2) Prephenate <=> 3-(4-Hydroxyphenyl)pyruvate. Prephenate + NAD+ <=> 3-(4-Hydroxyphenyl)pyruvate + CO2 + NADH + H+ (R01728, EC 1.3.1.12). Catalysed by prephenate dehydrogenase: IZR02_10590.
3) 3-(4-Hydroxyphenyl)pyruvate <=> L-Tyrosine. L-Tyrosine + 2-Oxoglutarate <=> 3-(4-Hydroxyphenyl)pyruvate + L-Glutamate (R00734, EC 2.6.1.1, 2.6.1.9). Catalysed by aspartate aminotransferase: IZR02_12910; histidinol-phosphate aminotransferase: IZR02_10845, hisC, IZR02_16090.

Further reactions
  L-Arogenate => L-Phenylalanine. L-Arogenate <=> L-Phenylalanine + H2O + CO2 (R00691, EC 4.2.1.51). Catalysed by prephenate dehydratase: pheA.
  Indoleglycerol phosphate <=> Indole. Indoleglycerol phosphate <=> Indole + D-Glyceraldehyde 3-phosphate (R02340, EC 4.2.1.20). Catalysed by tryptophan synthase alpha chain: IZR02_08245; tryptophan synthase beta chain: trpB.
  Indole => L-Tryptophan. L-Serine + Indole <=> L-Tryptophan + H2O (R00674, EC 4.2.1.20). Catalysed by tryptophan synthase alpha chain: IZR02_08245; tryptophan synthase beta chain: trpB.

Name of this pathway: Phenylalanine, tyrosine and tryptophan biosynthesis - Microbacterium paraoxydans
KEGG pathway mpao00400
Class: Metabolism > Amino acid metabolism

Modules complete in this genome
  Shikimate pathway, phosphoenolpyruvate + erythrose-4P => chorismate (M00022)
